# Virion - Human immunodeficiency virus - Cebidichthys violaceus (monkeyface prickleback)
KEGG pathway cve03260
Organism: Cebidichthys violaceus (monkeyface prickleback) (Eukaryotes > Animals > Fishes > other Teleostei)
Projected from a reference pathway through KEGG orthologs, so not all of it need apply to this organism.
Class: Genetic Information Processing > Information processing in viruses

[Genes]
* 137892628: C-X-C chemokine receptor type 4 [K04189]
* cxcr4b (137892634): C-X-C chemokine receptor type 4 [K04189]
* cd4-1 (137891021): T-cell surface glycoprotein CD4 [K06454]
